Dimethylallyl diphosphate biosynthesis in Mediterraneibacter butyricigenes

Class: Isoprenoid biosynthesis. Proteins placed by automatic annotation (unreviewed entries).

Sub-pathway: dimethylallyl diphosphate from (2E)-4-hydroxy-3-methylbutenyl diphosphate
Step 1 of 1: 4-hydroxy-3-methylbut-2-enyl diphosphate reductase (EC 1.17.7.4). Genes: ispH (KGMB01110_01380, A0A391PGL4)
  dimethylallyl diphosphate + 2 oxidized [2Fe-2S]-[ferredoxin] + H2O = (2E)-4-hydroxy-3-methylbut-2-enyl diphosphate + 2 reduced [2Fe-2S]-[ferredoxin] + 2 H(+) [RHEA:24825]
  isopentenyl diphosphate + 2 oxidized [2Fe-2S]-[ferredoxin] + H2O = (2E)-4-hydroxy-3-methylbut-2-enyl diphosphate + 2 reduced [2Fe-2S]-[ferredoxin] + 2 H(+) [RHEA:24488]
